One subsystem of 1755241.3 (emmamglass/ProbioticsAndWomensHealth), a genome-scale metabolic model of Anaerococcus nagyae: 6 reactions and 7 genes.
The model file names no subsystems; reactions are grouped by the subsystem or pathway that their identifiers have in BiGG, VMH, KEGG or MetaCyc, so a group may be only a fragment of its pathway.
The model names genes by KEGG entries, such as vbc:C5Q97_12290. These are probably homologs, not this organism's own genes.

reaction | equation | compartment | EC | gene rule | PMID
Acetyl-CoA:aralkylamine N-acetyltransferase | Serotonin + Acetyl-CoA -> N-Acetylserotonin + CoA + H+ | cytosol | 2.3.1.87 | vbc:C5Q97_12290 | -
5-Hydroxyindoleacetaldehyde:NAD+ oxidoreductase | 5-Hydroxyindoleacetaldehyde + H2O + NAD <-> 5-Hydroxyindoleacetate + NADH + 2 H+ | cytosol | 1.2.1.3 | apr:Apre_0503 or apr:Apre_1244 or apr:Apre_1153 | -
Indole-3-acetaldehyde:NAD+ oxidoreductase | Indoleacetaldehyde + H2O + NAD <-> Indoleacetate + NADH + 2 H+ | cytosol | 1.2.1.3 | apr:Apre_0503 or apr:Apre_1244 or apr:Apre_1153 | -
Hydorogen-peroxide:hydrogen-peroxide oxidoreductase | 2 3-Hydroxyanthranilate + 4 O2 -> 2 O2- + Cinnavalininate + 2 H2O2 + 2 H+ | cytosol | 1.11.1.21, 1.11.1.6 | oih:OB3262 | -
Indole Acetamide Hydrolase | Indole-3-acetamide + H2O -> NH3 + Indoleacetate | cytosol | 3.5.1.4 | lagg:B0E33_10030 | -
L-Tryptophan Indole-Lyase (Deaminating; Pyruvate-Forming) | L-Tryptophan + H2O <-> indol + NH3 + Pyruvate | cytosol | 4.1.99.1 | fnf:BSQ88_00510 | -

Genes: vbc:C5Q97_12290, apr:Apre_0503, apr:Apre_1244, apr:Apre_1153, oih:OB3262, lagg:B0E33_10030, fnf:BSQ88_00510

Subsystem: Tryptophan metabolism